L-proline degradation into L-glutamate in Roseinatronobacter ekhonensis

Class: Amino-acid degradation. Proteins placed by automatic annotation (unreviewed entries).

Sub-pathway: L-glutamate from L-proline
Step 2 of 2: L-glutamate gamma-semialdehyde dehydrogenase (EC 1.2.1.88); proline dehydrogenase (EC 1.5.5.2). Genes: putA (ROE7235_01656, A0A3B0M7D4)
  L-glutamate 5-semialdehyde + NAD(+) + H2O = L-glutamate + NADH + 2 H(+) [RHEA:30235]
  L-proline + a quinone = (S)-1-pyrroline-5-carboxylate + a quinol + H(+) [RHEA:23784]
